Path2Models BMID000000140479: Riboflavin metabolism
Organism: Pyrobaculum calidifontis (strain JCM 11548 / VA1)
14 reactions and 16 genes.
The model assigns no subsystems; reactions are grouped by the KEGG pathway of their KEGG reaction, so a group may be only a fragment of its pathway. Arrows are two-way because the pipeline did not curate directions.

reaction | equation | compartment | EC | gene rule | PMID
MNXR57281_i: CTP:riboflavin 5'-phosphotransferase | H(+) + CDP + flavin mononucleotide <-> riboflavin + CTP(3-) | intracellular | 2.7.1.161 | PCAL_RS05690 [Pcal_1071] or MetaCyc_GIX2_1098_MONOMER | -
MNXR4584_i: 6,7-Dimethyl-8-(1-D-ribityl)lumazine:6,7-dimethyl-8-(1-D-ribityl)lumazine 2,3-butanediyltransferase | H(+) + riboflavin + 5-amino-6-(D-ribitylamino)uracil <-> H(+) + 2 6,7-dimethyl-8-(1-D-ribityl)lumazine | intracellular | 2.5.1.9 | ribC [Pcal_1013] or MetaCyc_GIX2_1039_MONOMER or MetaCyc_GIX2_1796_MONOMER | -
MNXR55878_i: 5-amino-6-(D-ribitylamino)uracil butanedionetransferase | H(+) + 6,7-dimethyl-8-(1-D-ribityl)lumazine + 2 H2O + phosphate <-> H(+) + 1-deoxy-L-glycero-tetrulose 4-phosphate + 5-amino-6-(D-ribitylamino)uracil | intracellular | 2.5.1.78, 2.5.1.9 | ribH [Pcal_1757] or MetaCyc_GIX2_1796_MONOMER | -
MNXR4352_i: R07280 | 5-amino-6-(D-ribitylamino)uracil + phosphate <-> 5-amino-6-(5-phospho-D-ribitylamino)uracil + H2O | intracellular | 3.1.3.- | - | -
MNXR745_i: 5-amino-6-(5-phosphoribitylamino)uracil:NADP+ 1'-oxidoreductase | H(+) + 5-amino-6-(5-phospho-D-ribosylamino)uracil + NADPH <-> 5-amino-6-(5-phospho-D-ribitylamino)uracil + NADP(+) | intracellular | 1.1.1.193 | MetaCyc_GIX2_1151_MONOMER | -
MNXR1793_i: 2,5-diamino-6-(5-phospho-D-ribitylamino)pyrimidin-4(3H)-one:NADP+ 1'-oxidoreductase | H(+) + NADPH + 2,5-diamino-4-hydroxy-6-(5-phosphonatoribosylamino)pyrimidine(3-) <-> 2,5-diamino-6-(1-D-ribitylamino)pyrimidin-4(3H)-one 5'-phosphate + NADP(+) | intracellular | 1.1.1.302 | PCAL_RS05955 [Pcal_1122] | -
MNXR1792_i: 2,5-diamino-6-(5-phospho-D-ribitylamino)pyrimidin-4(3H)-one:NAD+ 1'-oxidoreductase | H(+) + NADH(2-) + 2,5-diamino-4-hydroxy-6-(5-phosphonatoribosylamino)pyrimidine(3-) <-> 2,5-diamino-6-(1-D-ribitylamino)pyrimidin-4(3H)-one 5'-phosphate + NAD(+) | intracellular | 1.1.1.302 | PCAL_RS05955 [Pcal_1122] | -
MNXR55427_i: FMNH2:NAD+ oxidoreductase | 2 H(+) + NADH(2-) + flavin mononucleotide <-> FMNH2 + NAD(+) | intracellular | 1.5.1.-, 1.5.1.29, 1.5.1.39, 1.5.1.41, 1.5.1.42 | MetaCyc_GIX2_1547_MONOMER | -
MNXR55201_i: D-ribulose 5-phosphate formate-lyase (L-3,4-dihydroxybutan-2-one 4-phosphate-forming) | H(+) + 1-deoxy-L-glycero-tetrulose 4-phosphate + formate <-> D-ribulose 5-phosphate(2-) | intracellular | 4.1.99.12 | PCAL_RS05950 [Pcal_1121] or MetaCyc_GIX2_1150_MONOMER | -
MNXR55877_i: ATP:riboflavin 5'-phosphotransferase | H(+) + flavin mononucleotide + ADP <-> riboflavin + ATP | intracellular | 2.7.1.26 | PCAL_RS05690 [Pcal_1071] | -
MNXR57056_i: GTP 8,9-hydrolase (phosphate-forming) | 3 H2O + GTP <-> 2 H(+) + 2-amino-5-formylamino-6-(1-D-ribosylamino)pyrimidin-4(3H)-one 5'-phosphate + 2 phosphate | intracellular | 3.5.4.29 | PCAL_RS05960 [Pcal_1123] or MetaCyc_GIX2_24_MONOMER or MetaCyc_GIX2_1152_MONOMER | -
MNXR57355_i: 2-amino-5-formylamino-6-(5-phospho-D-ribosylamino)pyrimidin-4(3H)-one amidohydrolase | H2O + 2-amino-5-formylamino-6-(1-D-ribosylamino)pyrimidin-4(3H)-one 5'-phosphate <-> H(+) + formate + 2,5-diamino-4-hydroxy-6-(5-phosphonatoribosylamino)pyrimidine(3-) | intracellular | 3.5.1.102 | - | -
MNXR2835_i: GTP 7,8-8,9-dihydrolase (diphosphate-forming) | 3 H2O + GTP <-> 2 H(+) + diphosphate(3-) + formate + 2,5-diamino-4-hydroxy-6-(5-phosphonatoribosylamino)pyrimidine(3-) | intracellular | 3.5.4.25 | MetaCyc_GIX2_24_MONOMER | -
MNXR55426_i: ATP:FMN adenylyltransferase | H(+) + ATP + flavin mononucleotide <-> diphosphate(3-) + FAD | intracellular | 2.7.7.2 | PCAL_RS11175 [Pcal_2107] or MetaCyc_GIX2_2157_MONOMER | -